Glyoxylate cycle in Decorospora gaudefroyi

Class: Carbohydrate metabolism. Proteins placed by automatic annotation (unreviewed entries).

Sub-pathway: (S)-malate from isocitrate
Step 2 of 2: malate synthase (EC 2.3.3.9). Genes: BDW02DRAFT_573002 (A0A6A5KAT1)
  glyoxylate + acetyl-CoA + H2O = (S)-malate + CoA + H(+) [RHEA:18181]
